Organism: Cyanidioschyzon merolae
Source: MapMan bin assignment (Mercator4 X4, Ensembl Plants 39)

U2-type-intron-specific major spliceosome (4):
CYME_CMP335C, CYME_CMS014C, CYME_CMR479C, CYME_CMN132C

U1/U2/U4/U5-associated Sm accessory ribonucleoprotein complex (1):
- CYME_CMN302C (similar to Sm protein D2)

U6-associated LSm accessory ribonucleoprotein complex (5):
- CYME_CMT262C (U6 snRNA-associated Sm-like protein LSm3)
- CYME_CMP138C (U6 snRNA-associated Sm-like protein LSm6)
- CYME_CMP159C (U6 snRNA-associated Sm-like protein LSm5)
- CYME_CMT394C (similar to Sm-like protein LSm1)
- CYME_CMB130C (snRNP core Sm-like protein SmX5)

Spliceosome-associated non-snRNP MOS4-associated complex (1):
- CYME_CMG014C (similar to G10 protein)

Spliceosome-associated non-snRNP factors (1):
CYME_CMO009C

Spliceosome assembly/disassembly (2):
- CYME_CME073C (ATP-dependent RNA helicase p47)
- CYME_CMM048C

DBR1 degrading enzyme (1):
- CYME_CMK205C (RNA lariat debranching enzyme)

MapMan bin: RNA processing > RNA splicing
Identifier: 16.4
Parent bin: RNA processing
Child terms with annotated genes: RNA processing > RNA splicing > U2-type-intron-specific major spliceosome (4); RNA processing > RNA splicing > U1/U2/U4/U5-associated Sm accessory ribonucleoprotein complex (1); RNA processing > RNA splicing > U6-associated LSm accessory ribonucleoprotein complex (5); RNA processing > RNA splicing > spliceosome-associated non-snRNP MOS4-associated complex (MAC) (1); RNA processing > RNA splicing > spliceosome-associated non-snRNP factors (1); RNA processing > RNA splicing > spliceosome assembly/disassembly (2); RNA processing > RNA splicing > DBR1 intron-lariat-RNA degrading enzyme (1)
